L-arginine degradation via ADI pathway in Umezawaea tangerina

Class: Amino-acid degradation. Proteins placed by automatic annotation (unreviewed entries).

Sub-pathway: carbamoyl phosphate from L-arginine
Step 1 of 2: arginine deiminase (EC 3.5.3.6). Genes: arcA (CLV43_101258, A0A2T0TJV1)
  L-arginine + H2O = L-citrulline + NH4(+) [RHEA:19597]
